Arginine and proline metabolism in Alteribacillus bidgolensis P4B CCM 7963 CECT 7998 DSM 25260 IBRC M 10614 KCTC 13821
Subsystem of EMBL GEMs Alteribacillus bidgolensis P4B CCM 7963 CECT 7998 DSM 25260 IBRC M 10614 KCTC 13821, a genome-scale metabolic model of Alteribacillus bidgolensis P4B CCM 7963 CECT 7998 DSM 25260 IBRC M 10614 KCTC 13821. It holds 24 reactions and 30 genes.
The model file names no subsystems; reactions are grouped by the subsystem or pathway that their identifiers have in BiGG, VMH, KEGG or MetaCyc, so a group may be only a fragment of its pathway.

1. Acetylornithine deacetylase, EC 3.5.1.16
   N2-Acetyl-L-ornithine + H2O => Acetate + Ornithine  (cytosol)
   Genes: WP_091587753.1

2. Ornithine carbamoyltransferase, EC 2.1.3.3
   Carbamoyl phosphate + Ornithine <=> L-Citrulline + H+ + Phosphate  (cytosol)
   Genes: WP_091584918.1

3. Argininosuccinate synthase, EC 6.3.4.5
   L-Aspartate + ATP + L-Citrulline => AMP + N(omega)-(L-Arginino)succinate + H+ + Diphosphate  (cytosol)
   Genes: WP_091581743.1

4. Argininosuccinate lyase, EC 4.3.2.1
   N(omega)-(L-Arginino)succinate <=> L-Arginine + Fumarate  (cytosol)
   Genes: WP_091581745.1

5. Ornithine cyclodeaminase, EC 4.3.1.12
   Ornithine => Ammonium + L-Proline  (cytosol)
   Genes: WP_091581169.1 or WP_091586505.1 or WP_091587053.1

6. Proline dehydrogenase, EC 1.5.99.8
   Flavin adenine dinucleotide oxidized + L-Proline => 1-Pyrroline-5-carboxylate + Flavin adenine dinucleotide reduced + H+  (cytosol)
   Genes: WP_091585820.1

7. 1-pyrroline-5-carboxylate dehydrogenase, EC 1.5.1.12
   1-Pyrroline-5-carboxylate + 2 H2O + Nicotinamide adenine dinucleotide => L-Glutamate + H+ + Nicotinamide adenine dinucleotide - reduced  (cytosol)
   Genes: WP_091585485.1 or WP_091585661.1

8. N-acetylglutamate synthase, EC 2.3.1.1
   Acetyl-CoA + L-Glutamate => N-Acetyl-L-glutamate + Coenzyme A + H+  (cytosol)
   Genes: WP_091584908.1

9. Acetylglutamate kinase, EC 2.7.2.8
   N-Acetyl-L-glutamate + ATP => N-Acetyl-L-glutamyl 5-phosphate + ADP  (cytosol)
   Genes: WP_091584910.1

10. N-acetyl-g-glutamyl-phosphate reductase, EC 1.2.1.38
   N-Acetyl-L-glutamate 5-semialdehyde + Nicotinamide adenine dinucleotide phosphate + Phosphate <=> N-Acetyl-L-glutamyl 5-phosphate + H+ + Nicotinamide adenine dinucleotide phosphate - reduced  (cytosol)
   Genes: WP_091584906.1

11. Acetylornithine transaminase, EC 2.6.1.11
   N2-Acetyl-L-ornithine + 2-Oxoglutarate <=> N-Acetyl-L-glutamate 5-semialdehyde + L-Glutamate  (cytosol)
   Genes: WP_091582584.1 or WP_091584912.1

12. N-acetylornithine deacetylase
   N-Acetyl-L-glutamate 5-semialdehyde + H2O => Acetate + L-Glutamate 5-semialdehyde  (cytosol)
   Genes: WP_091587753.1

13. L-glutamate 5-semialdehyde dehydratase (spontaneous)
   L-Glutamate 5-semialdehyde => 1-Pyrroline-5-carboxylate + H+ + H2O  (cytosol)
   Genes: none (spontaneous)

14. Pyrroline-5-carboxylate reductase, EC 1.5.1.2
   1-Pyrroline-5-carboxylate + 2 H+ + Nicotinamide adenine dinucleotide phosphate - reduced => Nicotinamide adenine dinucleotide phosphate + L-Proline  (cytosol)
   Genes: WP_091582775.1 or WP_091587132.1

15. Glutamate 5-kinase, EC 2.7.2.11
   ATP + L-Glutamate => ADP + L-Glutamate 5-phosphate  (cytosol)
   Genes: WP_091582780.1

16. Glutamate-5-semialdehyde dehydrogenase, EC 1.2.1.41
   L-Glutamate 5-phosphate + H+ + Nicotinamide adenine dinucleotide phosphate - reduced => L-Glutamate 5-semialdehyde + Nicotinamide adenine dinucleotide phosphate + Phosphate  (cytosol)
   Genes: WP_091582778.1

17. Ornithine transaminase, EC 2.6.1.13
   2-Oxoglutarate + Ornithine => L-Glutamate + L-Glutamate 5-semialdehyde  (cytosol)
   Genes: WP_091582584.1

18. Agmatinase, EC 3.5.3.11
   Agmatine + H2O => Putrescine + Urea  (cytosol)
   Genes: WP_091583994.1 or WP_091586659.1

19. Putrescine Transaminase, EC 2.6.1.82
   2-Oxoglutarate + Putrescine => 4-Aminobutanal + L-Glutamate  (cytosol)

20. Aminobutyraldehyde dehydrogenase, EC 1.2.1.3
   4-Aminobutanal + H2O + Nicotinamide adenine dinucleotide => 4-Aminobutanoate + 2 H+ + Nicotinamide adenine dinucleotide - reduced  (cytosol)
   Genes: WP_091585874.1

21. 4-aminobutyrate transaminase, EC 2.6.1.19
   4-Aminobutanoate + 2-Oxoglutarate => L-Glutamate + Succinic semialdehyde  (cytosol)
   Genes: WP_091587890.1

22. Succinate-semialdehyde dehydrogenase (NAD), EC 1.2.1.24
   H2O + Nicotinamide adenine dinucleotide + Succinic semialdehyde => 2 H+ + Nicotinamide adenine dinucleotide - reduced + Succinate  (cytosol)
   Genes: WP_091580956.1 or WP_091582229.1 or WP_091585693.1

23. Succinate-semialdehyde dehydrogenase (NADP), EC 1.2.1.79
   H2O + Nicotinamide adenine dinucleotide phosphate + Succinic semialdehyde => 2 H+ + Nicotinamide adenine dinucleotide phosphate - reduced + Succinate  (cytosol)
   Genes: WP_091580956.1 or WP_091582229.1

24. Carbamoyl-phosphate synthase (glutamine-hydrolysing), EC 6.3.5.5
   2 ATP + L-Glutamine + H2O + Bicarbonate => 2 ADP + Carbamoyl phosphate + L-Glutamate + 2 H+ + Phosphate  (cytosol)
   Genes: (WP_091582913.1 and WP_091582915.1) or (WP_091584914.1 and WP_091584916.1)